A KEGG organism pathway
Organism: Paucilactobacillus nenjiangensis (Prokaryotes > Bacteria > Bacilli > Paucilactobacillus)
Projected from a reference pathway through KEGG orthologs, so not all of it need apply to this organism.

## Reactions
1,4-Dihydroxy-2-naphthoate + all-trans-Polyprenyl diphosphate => Demethylmenaquinol. all-trans-Polyprenyl diphosphate + 1,4-Dihydroxy-2-naphthoate <=> Demethylmenaquinol + Diphosphate + CO2 (R10757, EC 2.5.1.74). Catalysed by 1,4-dihydroxy-2-naphthoate polyprenyltransferase: F0161_00455.
Phylloquinone => Phylloquinol. Phylloquinone + NADH + H+ <=> Phylloquinol + NAD+ (R03816, EC 1.6.5.2). Catalysed by NAD(P)H dehydrogenase (quinone): F0161_01065.
Menaquinone => Menaquinol. Menaquinone + H+ + NADH <=> Menaquinol + NAD+ (R02964, EC 1.6.5.2). Catalysed by NAD(P)H dehydrogenase (quinone): F0161_01065.

Name of this pathway: Ubiquinone and other terpenoid-quinone biosynthesis - Paucilactobacillus nenjiangensis
KEGG pathway lnn00130
Class: Metabolism > Metabolism of cofactors and vitamins

Ubiquinone (UQ), also called coenzyme Q, and plastoquinone (PQ) are electron carriers in oxidative phosphorylation and photosynthesis, respectively. The quinoid nucleus of ubiquinone is derived from the shikimate pathway; 4-hydroxybenzoate is directly formed from chorismate in bacteria, while it can be formed from either chorismate or tyrosine in yeast. The following biosynthesis of terpenoid moiety involves reactions of prenylation, decarboxylation, and three hydroxylations alternating with three methylations. The order of these reactions are somewhat different between bacteria and yeast. Phylloquinone (vitamin K1), menaquinone (vitamin K2), and tocopherol (vitamin E) are fat-soluble vitamins. Phylloquinone is a compound present in all photosynthetic plants serving as a cofactor for photosystem I-mediated electron transport. Menaquinone is an obligatory component of the electron-transfer pathway in bacteria.
